Organism: Physcomitrium patens
Source: MapMan bin assignment (MapMan store resource 542)

5-aminolevulinic acid formation (9):
pp3c27_4150v3.1, pp3c10_16860v3.1, pp3c26_6470v3.1, pp3c4_19350v3.1, pp3c11_26760v3.1, pp3c11_3130v3.1, pp3c7_5080v3.1, pp3c16_12390v3.1, pp3c1_10010v3.1

Uroporphyrinogen III formation (6):
pp3c4_13690v3.1, pp3c9_18350v3.1, pp3c12_10600v3.1, pp3c6_15990v3.1, pp3c15_6300v3.1, pp3c5_16770v3.1

Siroheme (2):
pp3c3_11190v3.1, pp3c10_8730v3.1

Protoporphyrin IX formation (8):
pp3c13_10750v3.1 pp3c18_16840v3.1 pp3c8_16580v3.1 pp3c13_23570v3.1 pp3c22_5800v3.1 pp3c15_4200v3.1 pp3c1_34400v3.1 pp3c21_600v3.1

Heme and modification (11):
pp3c10_7850v3.1, pp3c11_6350v3.1, pp3c13_10580v3.1, pp3c13_15150v3.1, pp3c1_38160v3.1, pp3c1_7090v3.1, pp3c1_7091v3.1, pp3c2_31600v3.1, pp3c2_3830v3.1, pp3c3_21750v3.1, pp3c3_4160v3.1

MapMan bin: Coenzyme metabolism > tetrapyrrole biosynthesis
Identifier: 7.12
Parent bin: Coenzyme metabolism
Child terms with annotated genes: Coenzyme metabolism > tetrapyrrole biosynthesis > 5-aminolevulinic acid formation (9); Coenzyme metabolism > tetrapyrrole biosynthesis > uroporphyrinogen III formation (6); Coenzyme metabolism > tetrapyrrole biosynthesis > siroheme biosynthesis (2); Coenzyme metabolism > tetrapyrrole biosynthesis > protoporphyrin IX formation (8); Coenzyme metabolism > tetrapyrrole biosynthesis > heme biosynthesis and modification (11)
